KBase model GCF_000204925.1: Pantothenate and CoA biosynthesis
Organism: Metallosphaera cuprina Ar-4
12 reactions and 6 genes.
The model file names no subsystems; reactions are grouped by the subsystem or pathway that their identifiers have in BiGG, VMH, KEGG or MetaCyc, so a group may be only a fragment of its pathway.

1. (R)-Pantoate:NADP+ 2-oxidoreductase (rxn01790_c0), EC 1.1.1.169
   NADP + Pantoate <=> NADPH + H+ + 2-Dehydropantoate  (cytosol)
   Genes: ilvC
   KEGG R02472

2. 5,10-Methylenetetrahydrofolate:3-methyl-2-oxobutanoate hydroxymethyltransferase (rxn00912_c0), EC 2.1.2.11
   H2O + 3-Methyl-2-oxobutanoate + 5-10-Methylenetetrahydrofolate <=> Tetrahydrofolate + 2-Dehydropantoate  (cytosol)
   Genes: panB
   KEGG R01226

3. 2,3-Dihydroxy-3-methylbutanoate:NADP+ oxidoreductase (isomerizing) (rxn02186_c0), EC 1.1.1.86
   NADPH + H+ + ALCTT <=> NADP + 2,3-Dihydroxy-isovalerate  (cytosol)
   Genes: ilvC
   KEGG R03051

4. 2,3-Dihydroxy-3-methylbutanoate hydro-lyase (rxn00898_c0), EC 4.2.1.9
   2,3-Dihydroxy-isovalerate => H2O + 3-Methyl-2-oxobutanoate  (cytosol)
   Genes: ilvD
   KEGG R01209

5. Pantothenate amidohydrolase (rxn01792_c0), EC 3.5.1.22
   beta-Alanine + Pantoate => H2O + PAN  (cytosol)
   KEGG R02474

6. ATP:pantothenate 4'-phosphotransferase (rxn12510_c0), EC 2.7.1.33
   ATP + PAN <=> ADP + H+ + 4-phosphopantothenate  (cytosol)
   Genes: MCUP_RS06985
   KEGG R03018

7. (R)-4'-Phosphopantothenate:L-cysteine ligase (rxn09177_c0), EC 6.3.2.5
   CTP + L-Cysteine + 4-phosphopantothenate => PPi + CMP + 2 H+ + (R)-4'-Phosphopantothenoyl-L-cysteine  (cytosol)
   Genes: coaBC
   KEGG R04231

8. N-[(R)-4'-Phosphopantothenoyl]-L-cysteine carboxy-lyase (rxn02341_c0), EC 4.1.1.36
   H+ + (R)-4'-Phosphopantothenoyl-L-cysteine => CO2 + Phosphopantetheine  (cytosol)
   Genes: coaBC
   KEGG R03269

9. [Acyl-carrier-protein] 4'-pantetheine-phosphohydrolase (rxn06022_c0), EC 3.1.4.14
   2 H+ + Phosphopantetheine + apo-ACP => H2O + ACP  (cytosol)
   KEGG R01623

10. Dephospho-CoA nucleotidohydrolase (rxn02176_c0), EC 3.6.1.9
   AMP + 2 H+ + Phosphopantetheine => H2O + Dephospho-CoA  (cytosol)
   KEGG R03036

11. ATP:dephospho-CoA 3'-phosphotransferase (rxn00100_c0), EC 2.7.1.24
   ATP + Dephospho-CoA => ADP + CoA + H+  (cytosol)
   Genes: MCUP_RS02290
   KEGG R00130

12. (R)-4'-Phosphopantothenate:L-cysteine ligase (rxn12512_c0), EC 6.3.2.5, 6.3.2.51
   ATP + L-Cysteine + 4-phosphopantothenate => PPi + AMP + 2 H+ + (R)-4'-Phosphopantothenoyl-L-cysteine  (cytosol)
   Genes: coaBC
   KEGG R04230

Genes: coaBC, ilvD, MCUP_RS02290, MCUP_RS06985, ilvC, panB